L-tryptophan biosynthesis in Aspergillus tubingensis CBS 134.48

Class: Amino-acid biosynthesis. Proteins placed by automatic annotation (unreviewed entries).

Sub-pathway: L-tryptophan from chorismate
Step 4 of 5: indole-3-glycerol-phosphate synthase (EC 4.1.1.48); phosphoribosylanthranilate isomerase (EC 5.3.1.24); anthranilate synthase (EC 4.1.3.27). Genes: ASPTUDRAFT_37895 (A0A1L9NP05)
  1-(2-carboxyphenylamino)-1-deoxy-D-ribulose 5-phosphate + H(+) = (1S,2R)-1-C-(indol-3-yl)glycerol 3-phosphate + CO2 + H2O [RHEA:23476]
  N-(5-phospho-beta-D-ribosyl)anthranilate = 1-(2-carboxyphenylamino)-1-deoxy-D-ribulose 5-phosphate [RHEA:21540]
  chorismate + L-glutamine = anthranilate + pyruvate + L-glutamate + H(+) [RHEA:21732]
Step 5 of 5: tryptophan synthase (EC 4.2.1.20). Genes: ASPTUDRAFT_120923 (A0A1L9N3A5), ASPTUDRAFT_38897 (A0A1L9N9Y9)
  (1S,2R)-1-C-(indol-3-yl)glycerol 3-phosphate + L-serine = D-glyceraldehyde 3-phosphate + L-tryptophan + H2O [RHEA:10532]

Not placed at a step:
Other members. Genes: ASPTUDRAFT_53079 (A0A1L9NQ40)
